One subsystem of EMBL GEMs Lampropedia cohaerens CT6, a genome-scale metabolic model of Lampropedia cohaerens CT6: 4 reactions and 6 genes.
The model file names no subsystems; reactions are grouped by the subsystem or pathway that their identifiers have in BiGG, VMH, KEGG or MetaCyc, so a group may be only a fragment of its pathway.

reaction | equation | compartment | EC | gene rule | PMID
Methylglyoxal synthase | Dihydroxyacetone phosphate -> Methylglyoxal + Phosphate | cytosol | 4.2.3.3 | WP_046742474.1 (can also be spontaneous) | -
Aldose reductase (methylglyoxal) | H+ + Methylglyoxal + Nicotinamide adenine dinucleotide phosphate - reduced -> Acetol + Nicotinamide adenine dinucleotide phosphate | cytosol | 1.1.1.- | WP_046741386.1 or WP_084824844.1 | -
Lactoylglutathione lyase | Reduced glutathione + Methylglyoxal -> (R)-S-Lactoylglutathione | cytosol | 4.4.1.5 | WP_046742270.1 | -
Hydroxyacylglutathione hydrolase | H2O + (R)-S-Lactoylglutathione -> Reduced glutathione + H+ + D-Lactate | cytosol | 3.1.2.6 | WP_046741716.1 or WP_046742574.1 | -

Genes: WP_046741386.1, WP_084824844.1, WP_046741716.1, WP_046742574.1, WP_046742270.1, WP_046742474.1

Subsystem: Methylglyoxal Metabolism